Organism: Desulfosudis oleivorans Hxd3, genome GCF_000018405.1 (Thermodesulfobacteriota); 6 of 7 orthologous groups of one pathway present.

- NqrA, Na+-transporting NADH:ubiquinone oxidoreductase, subunit NqrA (COG1726; EC 7.2.1.1): DOLE_RS13020 (WP_012175952.1, 446 aa)
  a ubiquinone + n Na(+)(in) + NADH + H(+) = a ubiquinol + n Na(+)(out) + NAD(+)
- NqrB, Na+-transporting NADH:ubiquinone oxidoreductase, subunit NqrB (COG1805; EC 7.2.1.1): DOLE_RS13025 (WP_012175953.1, 393 aa)
  a ubiquinone + n Na(+)(in) + NADH + H(+) = a ubiquinol + n Na(+)(out) + NAD(+)
- NqrC, Na+-transporting NADH:ubiquinone oxidoreductase, subunit NqrC (COG2869; EC 7.2.1.1): DOLE_RS13030 (WP_012175954.1, 247 aa)
  a ubiquinone + n Na(+)(in) + NADH + H(+) = a ubiquinol + n Na(+)(out) + NAD(+)
- NqrD, Na+-transporting NADH:ubiquinone oxidoreductase, subunit NqrD (COG1347; EC 7.2.1.1): DOLE_RS13035 (WP_012175955.1, 205 aa)
  a ubiquinone + n Na(+)(in) + NADH + H(+) = a ubiquinol + n Na(+)(out) + NAD(+)
- NqrE, Na+-transporting NADH:ubiquinone oxidoreductase, subunit NqrE (COG2209; EC 7.2.1.1): DOLE_RS13040 (WP_012175956.1, 202 aa)
  a ubiquinone + n Na(+)(in) + NADH + H(+) = a ubiquinol + n Na(+)(out) + NAD(+)
- NqrF, Na+-transporting NADH:ubiquinone oxidoreductase, subunit NqrF (COG2871; EC 7.2.1.1): DOLE_RS13045 (WP_012175957.1, 406 aa)
  a ubiquinone + n Na(+)(in) + NADH + H(+) = a ubiquinol + n Na(+)(out) + NAD(+)
Not found in this genome: NqrM (COG2991)

Pathway or system: Na+-translocating NADH dehydrogenase.
